Dimethylallyl diphosphate biosynthesis in Anaerovibrio lipolyticus

Class: Isoprenoid biosynthesis. Proteins placed by automatic annotation (unreviewed entries).

Sub-pathway: dimethylallyl diphosphate from (2E)-4-hydroxy-3-methylbutenyl diphosphate
Step 1 of 1: 4-hydroxy-3-methylbut-2-enyl diphosphate reductase (EC 1.17.7.4). Genes: ispH (NZ47_00530, A0A0B2K030)
  dimethylallyl diphosphate + 2 oxidized [2Fe-2S]-[ferredoxin] + H2O = (2E)-4-hydroxy-3-methylbut-2-enyl diphosphate + 2 reduced [2Fe-2S]-[ferredoxin] + 2 H(+) [RHEA:24825]
  isopentenyl diphosphate + 2 oxidized [2Fe-2S]-[ferredoxin] + H2O = (2E)-4-hydroxy-3-methylbut-2-enyl diphosphate + 2 reduced [2Fe-2S]-[ferredoxin] + 2 H(+) [RHEA:24488]
